Endocytosis - Mauremys reevesii (Reeves's turtle)
KEGG pathway mrv04144
Organism: Mauremys reevesii (Reeves's turtle) (Eukaryotes > Animals > Reptiles > Testudines)
The steps and any description are KEGG's general ones. This genome's genes are matched to them by orthology.
Class: Cellular Processes > Transport and catabolism

Endocytosis is a mechanism for cells to remove ligands, nutrients, and plasma membrane (PM) proteins, and lipids from the cell surface, bringing them into the cell interior. Transmembrane proteins entering through clathrin-dependent endocytosis (CDE) have sequences in their cytoplasmic domains that bind to the APs (adaptor-related protein complexes) and enable their rapid removal from the PM. In addition to APs and clathrin, there are numerous accessory proteins including dynamin. Depending on the various proteins that enter the endosome membrane, these cargoes are sorted to distinct destinations. Some cargoes, such as nutrient receptors, are recycled back to the PM. Ubiquitylated membrane proteins, such as activated growth-factor receptors, are sorted into intraluminal vesicles and eventually end up in the lysosome lumen via multivesicular endosomes (MVEs). There are distinct mechanisms of clathrin-independent endocytosis (CIE) depending upon the cargo and the cell type.

Interactions and regulation (reference wiring, genes placed by orthology):
  TGFBR1/TGFBR2/120375044 [TGFBR2] phosphorylates SMAD2/SMAD3.
  The complex of SH3KBP1/120394495 [SH3KBP1] + SH3GL1 group (SH3GL1, SH3GL3, SH3GL2, SH3GLB1, SH3GLB2) + CBL/CBLC/CBLB binds EGFR group (EGFR, PDGFRA, FGFR2, FGFR3, FGFR4, IGF1R, LOC120375536, LOC120375538, LOC120375622).
  The complex of EPN3/EPN2/EPN1 + EPS15/EPS15L1 binds EGFR group.
  The complex of CLTA group (CLTA, CLTB, CLTCL1, CLTC) + AP2A2 group (AP2A2, AP2A1, AP2B1, AP2M1, AP2S1) binds EHD2.
  CBL group (CBL, CBLC, CBLB, NEDD4, NEDD4L, MDM2, TRAF6, RNF41, ITCH, SMURF2, SMURF1, WWP1) ubiquitinates EGFR group.
  The complex of LDLRAP1/120400768 [LDLRAP1] + DAB2 binds LDLR.
  The complex of GRK7 group (GRK7, GRK1, GRK2, GRK3, GRK6, GRK4, GRK5, 120399467 [GRK4_5_6]) + ARRB2/120398292 [ARRB] phosphorylates CXCR4 group (CXCR4, 120398704 [CCR5], 120399473 [CCR5], 120399474 [CCR5], LOC120374289).
  RHOA/120388814 [RHOA] binds IL2RB/IL2RG.
  SRC phosphorylates CAV1/CAV2/CAV3.
  EHD3 binds RBSN.
  RBSN binds RAB4A and EHD1.
  RAB4A binds RUFY1/RUFY2.
  EHD1 binds RAB11FIP5 group (RAB11FIP5, RAB11FIP1, RAB11FIP2, 120370134 [RAB11FIP1_2_5]).
  RAB11FIP5 group binds RAB11A/RAB11B/120390705 [RAB11A].
  VPS45 binds RBSN.
  CHMP5 binds VPS4A/VPS4B.
  VPS4A/VPS4B binds VTA1.
  CHMP7 binds CHMP4B/CHMP4C.
  CHMP4B/CHMP4C binds PDCD6IP.
  CHMP1B/CHMP1A binds the complex of VPS4A/VPS4B + VTA1 and CHMP2B/LOC120393189/LOC120394314.
  HGS binds STAM2/STAM.
  MVB12A/MVB12B binds PDCD6IP.

Genes:
  ARF6 (120404818): ADP-ribosylation factor 6 [K07941]
  LOC120388712 (120388712): ADP-ribosylation factor 6-like [K07941]
  PIP5K1C (120391645): phosphatidylinositol 4-phosphate 5-kinase type-1 gamma isoform X1 [K00889; EC 2.7.1.68]
  PIP5K1A (120390344): phosphatidylinositol 4-phosphate 5-kinase type-1 alpha isoform X1 [K00889; EC 2.7.1.68]
  PIP5K1B (120408413): phosphatidylinositol 4-phosphate 5-kinase type-1 beta isoform X1 [K00889; EC 2.7.1.68]
  PIP5KL1 (120386958): phosphatidylinositol 4-phosphate 5-kinase-like protein 1 isoform X1 [K13712; EC 2.7.1.68]
  PLD1 (120372696): phospholipase D1 [K01115; EC 3.1.4.4]
  PLD2 (120381526): phospholipase D2 [K01115; EC 3.1.4.4]
  DNM1 (120386721): dynamin-1 isoform X1 [K01528; EC 3.6.5.5]
  DNM3 (120369837): dynamin-3 isoform X1 [K01528; EC 3.6.5.5]
  DNM2 (120391310): dynamin-2 isoform X1 [K23484; EC 3.6.5.5]
  CLTA (120408153): clathrin light chain A [K04644]
  CLTB (120371129): clathrin light chain B isoform X1 [K04645]
  CLTCL1 (120386403): clathrin heavy chain 2 isoform X1 [K04646]
  CLTC (120387141): clathrin heavy chain 1 isoform X1 [K04646]
  AP2A2 (120403786): AP-2 complex subunit alpha-2 isoform X1 [K11824]
  AP2A1 (120388248): AP-2 complex subunit alpha-1 isoform X1 [K11824]
  AP2B1 (120387139): AP-2 complex subunit beta isoform X1 [K11825]
  AP2M1 (120371628): AP-2 complex subunit mu isoform X1 [K11826]
  AP2S1 (120388830): AP-2 complex subunit sigma [K11827]
  EHD2 (120388746): EH domain-containing protein 2 [K12469]
  TGFBR1 (120396661): TGF-beta receptor type-1 isoform X1 [K04674; EC 2.7.11.30]
  120375044: TGF-beta receptor type-2-like [K04388; EC 2.7.11.30]
  TGFBR2 (120398476): TGF-beta receptor type-2 isoform X1 [K04388; EC 2.7.11.30]
  ZFYVE16 (120408323): zinc finger FYVE domain-containing protein 16 isoform X1 [K04679]
  ZFYVE9 (120369880): zinc finger FYVE domain-containing protein 9 isoform X1 [K04679]
  120373120: protein PML-like isoform X1 [K10054; EC 2.3.2.-]
  PML (120373385): protein PML isoform X1 [K10054; EC 2.3.2.-]
  SMAD2 (120408025): mothers against decapentaplegic homolog 2 isoform X1 [K04500]
  SMAD3 (120373294): mothers against decapentaplegic homolog 3 isoform X1 [K23605]
  TFRC (120371731): transferrin receptor protein 1 [K06503]
  EGFR (120397061): epidermal growth factor receptor isoform X1 [K04361; EC 2.7.10.1]
  PDGFRA (120407146): platelet-derived growth factor receptor alpha isoform X1 [K04363; EC 2.7.10.1]
  FGFR2 (120368575): fibroblast growth factor receptor 2 isoform X1 [K05093; EC 2.7.10.1]
  FGFR3 (120406018): fibroblast growth factor receptor 3 isoform X1 [K05094; EC 2.7.10.1]
  LOC120375536 (120375536): fibroblast growth factor receptor 3-like isoform X1 [K05094; EC 2.7.10.1]
  LOC120375538 (120375538): fibroblast growth factor receptor 3-like [K05094; EC 2.7.10.1]
  LOC120375622 (120375622): fibroblast growth factor receptor 3-like [K05094; EC 2.7.10.1]
  FGFR4 (120370519): fibroblast growth factor receptor 4 isoform X1 [K05095; EC 2.7.10.1]
  IGF1R (120372851): insulin-like growth factor 1 receptor [K05087; EC 2.7.10.1]
  CBL (120375674): E3 ubiquitin-protein ligase CBL isoform X1 [K04707; EC 2.3.2.27]
  CBLC (120390287): E3 ubiquitin-protein ligase CBL-C isoform X1 [K04707; EC 2.3.2.27]
  CBLB (120371363): E3 ubiquitin-protein ligase CBL-B isoform X1 [K22517; EC 2.3.2.27]
  120394495: LOW QUALITY PROTEIN: SH3 domain-containing kinase-binding protein 1-like [K12470]
  SH3KBP1 (120400488): SH3 domain-containing kinase-binding protein 1 isoform X1 [K12470]
  SH3GL1 (120391715): endophilin-A2 isoform X1 [K11247]
  SH3GL3 (120373862): endophilin-A3 isoform X1 [K11247]
  SH3GL2 (120408537): endophilin-A1 isoform X1 [K11247]
  SH3GLB1 (120370335): endophilin-B1 isoform X1 [K11248]
  SH3GLB2 (120386869): endophilin-B2 isoform X1 [K21269]
  BIN1 (120375215): myc box-dependent-interacting protein 1 isoform X1 [K12562]
  AMPH (120397923): amphiphysin isoform X1 [K12562]
  EPN3 (120384072): epsin-3 isoform X1 [K12471]
  EPN2 (120373645): epsin-2 isoform X1 [K12471]
  EPN1 (120388757): epsin-1 isoform X1 [K12471]
  EPS15 (120370325): epidermal growth factor receptor substrate 15 isoform X1 [K12472]
  EPS15L1 (120391600): epidermal growth factor receptor substrate 15-like 1 isoform X1 [K12472]
  SPART (120404629): spartin isoform X1 [K19366]
  NEDD4 (120372777): E3 ubiquitin-protein ligase NEDD4 isoform X1 [K10591; EC 2.3.2.26]
  NEDD4L (120408172): E3 ubiquitin-protein ligase NEDD4-like isoform X1 [K13305; EC 2.3.2.26]
  MDM2 (120383248): E3 ubiquitin-protein ligase Mdm2 isoform X1 [K06643; EC 2.3.2.27]
  TRAF6 (120404545): TNF receptor-associated factor 6 isoform X1 [K03175; EC 2.3.2.27]
  RNF41 (120391023): E3 ubiquitin-protein ligase NRDP1 isoform X1 [K11981; EC 2.3.2.27]
  ITCH (120380596): E3 ubiquitin-protein ligase Itchy homolog [K05632; EC 2.3.2.26]
  SMURF2 (120382836): E3 ubiquitin-protein ligase SMURF2 isoform X1 [K04678; EC 2.3.2.26]
  SMURF1 (120373564): E3 ubiquitin-protein ligase SMURF1 isoform X1 [K04678; EC 2.3.2.26]
  WWP1 (120396623): NEDD4-like E3 ubiquitin-protein ligase WWP1 isoform X1 [K05633; EC 2.3.2.26]
  LDLR (120391077): low-density lipoprotein receptor isoform X1 [K12473]
  LDLRAP1 (120389224): low density lipoprotein receptor adapter protein 1 isoform X1 [K12474]
  120400768: low density lipoprotein receptor adapter protein 1-like isoform X1 [K12474]
  DAB2 (120408366): disabled homolog 2 [K12475]
  120398704: C-C chemokine receptor type 5-like [K04180]
  120399473: C-C chemokine receptor type 5-like [K04180]
  120399474: C-C chemokine receptor type 5-like [K04180]
  LOC120374289 (120374289): C-X-C chemokine receptor type 2-like [K05050]
  CXCR4 (120374244): C-X-C chemokine receptor type 4 [K04189]
  GRK7 (120372669): rhodopsin kinase GRK7 [K00909; EC 2.7.11.14]
  GRK1 (120381865): rhodopsin kinase GRK1 [K00909; EC 2.7.11.14]
  GRK2 (120393445): beta-adrenergic receptor kinase 1 [K00910; EC 2.7.11.15]
  GRK3 (120386194): beta-adrenergic receptor kinase 2 isoform X1 [K00910; EC 2.7.11.15]
  GRK6 (120370306): G protein-coupled receptor kinase 6 isoform X1 [K08291; EC 2.7.11.16]
  GRK4 (120405942): G protein-coupled receptor kinase 4 isoform X1 [K08291; EC 2.7.11.16]
  120399467: G protein-coupled receptor kinase 5-like [K08291; EC 2.7.11.16]
  GRK5 (120409578): G protein-coupled receptor kinase 5 isoform X1 [K08291; EC 2.7.11.16]
  ARRB2 (120381927): LOW QUALITY PROTEIN: beta-arrestin-2 [K04439]
  120398292: beta-arrestin-1 isoform X1 [K04439]
  WASL (120388775): neural Wiskott-Aldrich syndrome protein isoform X1 [K23612]
  LOC120369118 (120369118): actin-related protein 2-B-like [K17260]
  ACTR2 (120400672): actin-related protein 2 isoform X1 [K17260]
  ACTR3 (120374798): actin-related protein 3 [K18584]
  ACTR3B (120398033): LOW QUALITY PROTEIN: actin-related protein 3B [K18584]
  ARPC1A (120373312): actin-related protein 2/3 complex subunit 1A [K05757]
  ARPC1B (120373313): actin-related protein 2/3 complex subunit 1B [K05757]
  ARPC2 (120374686): actin-related protein 2/3 complex subunit 2 isoform X1 [K05758]
  ARPC3 (120385999): actin-related protein 2/3 complex subunit 3 [K05756]
  ARPC4 (120409415): actin-related protein 2/3 complex subunit 4 [K05755]
  ARPC5L (120386825): actin-related protein 2/3 complex subunit 5-like protein [K05754]
  ARPC5 (120369937): actin-related protein 2/3 complex subunit 5 [K05754]
  WIPF2 (120392087): WAS/WASL-interacting protein family member 2 isoform X1 [K19475]
  WIPF1 (120374969): WAS/WASL-interacting protein family member 1 [K19475]
  WIPF3 (120399075): WAS/WASL-interacting protein family member 3 [K19475]
  120385035: heat shock cognate 71 kDa protein-like isoform X1 [K03283]
  120385043: heat shock cognate 71 kDa protein-like [K03283]
  120393855: heat shock cognate 71 kDa protein-like [K03283]
  HSPA8 (120375455): heat shock cognate 71 kDa protein [K03283]
  120390270: heat shock cognate 71 kDa protein-like isoform X1 [K03283]
  120390410: heat shock 70 kDa protein 1A-like [K03283]
  DNAJC6 (120370922): putative tyrosine-protein phosphatase auxilin isoform X1 [K09526]
  WASHC4 (120370377): WASH complex subunit 4 isoform X1 [K18465]
  WASHC5 (120397544): WASH complex subunit 5 isoform X1 [K18464]
  120368846: WASH complex subunit 2A-like isoform X1 [K18462]
  WASHC1 (120409419): WASH complex subunit 1 isoform X1 [K18461]
  WASHC3 (120395853): WASH complex subunit 3 isoform X1 [K18463]
  CAPZA1 (120404497): F-actin-capping protein subunit alpha-1 isoform X1 [K10364]
  LOC120373738 (120373738): F-actin-capping protein subunit alpha-2-like [K10364]
  CAPZA2 (120387676): F-actin-capping protein subunit alpha-2 [K10364]
  CAPZA3 (120408105): F-actin-capping protein subunit alpha-3 [K10364]
  CAPZB (120387699): F-actin-capping protein subunit beta isoform X1 [K10365]
  VPS29 (120386176): vacuolar protein sorting-associated protein 29 isoform X1 [K18467]
  120386425: vacuolar protein sorting-associated protein 29-like isoform X1 [K18467]
  VPS26B (120375630): vacuolar protein sorting-associated protein 26B isoform X1 [K18466]
  VPS26A (120369201): vacuolar protein sorting-associated protein 26A [K18466]
  VPS35 (120384599): vacuolar protein sorting-associated protein 35 [K18468]
  SNX3 (120402360): sorting nexin-3 [K17918]
  SNX12 (120372551): sorting nexin-12 isoform X1 [K17918]
  USP8 (120373812): ubiquitin carboxyl-terminal hydrolase 8 isoform X1 [K11839; EC 3.4.19.12]
  STAMBP (120397761): STAM-binding protein [K11866; EC 3.4.19.12]
  RAB7A (120409085): ras-related protein Rab-7a [K07897; EC 3.6.5.2]
  HGS (120384077): hepatocyte growth factor-regulated tyrosine kinase substrate isoform X1 [K12182]
  STAM2 (120374818): signal transducing adapter molecule 2 isoform X1 [K04705]
  STAM (120397932): signal transducing adapter molecule 1 [K04705]
  TSG101 (120403821): tumor susceptibility gene 101 protein isoform X1 [K12183]
  MVB12A (120391354): multivesicular body subunit 12A [K12186]
  MVB12B (120386673): multivesicular body subunit 12B isoform X1 [K12186]
  VPS28 (120397092): vacuolar protein sorting-associated protein 28 homolog [K12184]
  VPS37C (120403766): vacuolar protein sorting-associated protein 37C isoform X1 [K12185]
  VPS37B (120386227): vacuolar protein sorting-associated protein 37B [K12185]
  VPS37D (120387601): vacuolar protein sorting-associated protein 37D isoform X1 [K12185]
  VPS37A (120406013): vacuolar protein sorting-associated protein 37A [K12185]
  SNF8 (120392209): vacuolar-sorting protein SNF8 [K12188]
  VPS36 (120373482): vacuolar protein-sorting-associated protein 36 isoform X1 [K12190]
  VPS25 (120392009): vacuolar protein-sorting-associated protein 25 isoform X1 [K12189]
  CHMP6 (120383791): charged multivesicular body protein 6 [K12195]
  CHMP4B (120380651): charged multivesicular body protein 4b [K12194]
  CHMP4C (120396408): charged multivesicular body protein 4c [K24782]
  LOC120393189 (120393189): charged multivesicular body protein 2a [K12191]
  LOC120394314 (120394314): charged multivesicular body protein 2a [K12191]
  CHMP2B (120395572): charged multivesicular body protein 2b [K12192]
  CHMP7 (120399336): charged multivesicular body protein 7 isoform X1 [K15053]
  VPS4A (120384841): vacuolar protein sorting-associated protein 4A [K12196]
  VPS4B (120399026): vacuolar protein sorting-associated protein 4B [K12196]
  VTA1 (120400724): vacuolar protein sorting-associated protein VTA1 homolog isoform X1 [K12199]
  CHMP1B (120372411): charged multivesicular body protein 1b [K12197]
  CHMP1A (120384554): charged multivesicular body protein 1a isoform X1 [K12197]
  CHMP5 (120398762): charged multivesicular body protein 5 isoform X1 [K12198]
  IST1 (120384463): IST1 homolog isoform X1 [K19476]
  PDCD6IP (120397610): programmed cell death 6-interacting protein isoform X1 [K12200]
  SPG21 (120373016): maspardin [K19367]
  IGF2R (120400859): cation-independent mannose-6-phosphate receptor isoform X1 [K06564]
  SNX1 (120373233): sorting nexin-1 [K17917]
  SNX2 (120407896): sorting nexin-2 isoform X1 [K17917]
  SNX5 (120401229): sorting nexin-5 isoform X1 [K17920]
  SNX6 (120403288): sorting nexin-6 [K17920]
  SNX32 (120368882): sorting nexin-32 [K17920]
  SRC (120380485): proto-oncogene tyrosine-protein kinase Src [K05704; EC 2.7.10.2]
  HRAS (120405072): GTPase HRas [K02833]
  IL2RB (120396028): interleukin-2 receptor subunit beta [K05069]
  IL2RG (120372096): cytokine receptor common subunit gamma isoform X1 [K05070]
  120388814: transforming protein RhoA-like [K04513]
  RHOA (120409295): transforming protein RhoA isoform X1 [K04513]
  LOC120393307 (120393307): class I histocompatibility antigen, F10 alpha chain-like isoform X1 [K06751]
  LOC120394812 (120394812): class I histocompatibility antigen, F10 alpha chain-like [K06751]
  LOC120383803 (120383803): class I histocompatibility antigen, F10 alpha chain-like [K06751]
  LOC120393297 (120393297): class I histocompatibility antigen, F10 alpha chain-like [K06751]
  LOC120393790 (120393790): class I histocompatibility antigen, F10 alpha chain-like isoform X1 [K06751]
  LOC120393792 (120393792): class I histocompatibility antigen, F10 alpha chain-like isoform X1 [K06751]
  LOC120406095 (120406095): major histocompatibility complex class I-related gene protein-like [K06751]
  LOC120408015 (120408015): class I histocompatibility antigen, F10 alpha chain-like isoform X1 [K06751]
  LOC120393300 (120393300): class I histocompatibility antigen, F10 alpha chain-like [K06751]
  LOC120393298 (120393298): H-2 class I histocompatibility antigen, Q9 alpha chain-like [K06751]
  LOC120393308 (120393308): major histocompatibility complex class I-related gene protein-like isoform X1 [K06751]
  LOC120394814 (120394814): H-2 class I histocompatibility antigen, Q9 alpha chain-like [K06751]
  LOC120394831 (120394831): class I histocompatibility antigen, F10 alpha chain-like [K06751]
  LOC120395132 (120395132): class I histocompatibility antigen, F10 alpha chain-like [K06751]
  LOC120406094 (120406094): major histocompatibility complex class I-related gene protein-like [K06751]
  LOC120408016 (120408016): class I histocompatibility antigen, F10 alpha chain-like [K06751]
  LOC120393804 (120393804): major histocompatibility complex class I-related gene protein-like [K06751]
  LOC120394819 (120394819): major histocompatibility complex class I-related gene protein-like [K06751]
  FOLR3 (120371691): folate receptor gamma [K13649]
  120372186: folate receptor alpha-like [K13649]
  120395997: folate receptor gamma-like isoform X1 [K13649]
  120369667: riboflavin-binding protein-like [K13649]
  RTBDN (120391236): retbindin [K13649]
  CAV1 (120395505): caveolin-1 [K06278]
  CAV2 (120395509): caveolin-2 [K12958]
  CAV3 (120409001): caveolin-3 [K12959]
  EHD3 (120401642): EH domain-containing protein 3 [K12476]
  EHD4 (120404632): EH domain-containing protein 4 [K12477]
  EEA1 (120375837): early endosome antigen 1 isoform X1 [K12478]
  RAB5A (120398106): ras-related protein Rab-5A [K07887]
  RAB5B (120391170): ras-related protein Rab-5B [K07888]
  RAB5C (120392201): ras-related protein Rab-5C [K07889]
  RABEP1 (120387166): rab GTPase-binding effector protein 1 isoform X1 [K12480]
  RBSN (120409575): rabenosyn-5 isoform X1 [K12481]
  RAB4A (120401441): ras-related protein Rab-4A [K07879]
  RUFY1 (120370965): RUN and FYVE domain-containing protein 1 isoform X1 [K12482]
  RUFY2 (120368716): RUN and FYVE domain-containing protein 2 isoform X1 [K12482]
  EHD1 (120368735): EH domain-containing protein 1 isoform X1 [K12483]
  VPS45 (120390220): vacuolar protein sorting-associated protein 45 [K12479]
  SNX4 (120374976): sorting nexin-4 isoform X1 [K17919]
  RAB31 (120398878): ras-related protein Rab-31 isoform X1 [K07891]
  RAB22A (120380317): ras-related protein Rab-22A [K07891]
  120399230: ras-related protein Rab-10-like isoform X1 [K07903]
  RAB10 (120400539): ras-related protein Rab-10 [K07903]
  RAB8A (120391614): ras-related protein Rab-8A [K07901]
  120403344: ras-related protein Rab-35-like [K07876]
  RAB35 (120386456): ras-related protein Rab-35 [K07876]
  RAB11A (120372988): ras-related protein Rab-11A isoform X1 [K07904]
  120390705: ras-related protein Rab-11A-like [K07904]
  RAB11B (120391660): ras-related protein Rab-11B isoform X1 [K07905]
  RAB11FIP5 (120406050): rab11 family-interacting protein 5 isoform X1 [K12484]
  RAB11FIP1 (120398362): rab11 family-interacting protein 1 isoform X1 [K12484]
  RAB11FIP2 (120369234): rab11 family-interacting protein 2 isoform X1 [K12484]
  120370134: rab11 family-interacting protein 2-like isoform X1 [K12484]
  ZFYVE27 (120369398): protrudin isoform X1 [K19368]
  KIF5C (120374806): kinesin heavy chain isoform X1 [K10396; EC 5.6.1.3]
  KIF5B (120397652): kinesin-1 heavy chain isoform X1 [K10396; EC 5.6.1.3]
  KIF5A (120391318): kinesin heavy chain isoform X1 [K10396; EC 5.6.1.3]
  RAB11FIP4 (120383405): rab11 family-interacting protein 4 isoform X1 [K12485]
  RAB11FIP3 (120373275): rab11 family-interacting protein 3 isoform X1 [K12485]
  PARD3 (120397806): partitioning defective 3 homolog isoform X1 [K04237]
  PARD6A (120384224): partitioning defective 6 homolog alpha isoform X1 [K06093]
  PARD6G (120396439): partitioning defective 6 homolog gamma [K06093]
  PARD6B (120380231): partitioning defective 6 homolog beta [K06093]
  PRKCZ (120387858): protein kinase C zeta type isoform X1 [K18952; EC 2.7.11.13]
  PRKCI (120371530): protein kinase C iota type [K06069; EC 2.7.11.13]
  CDC42 (120387901): cell division control protein 42 homolog isoform X1 [K04393]
  SMAP2 (120389118): stromal membrane-associated protein 2 isoform X1 [K12486]
  SMAP1 (120400916): stromal membrane-associated protein 1 isoform X1 [K12486]
  GIT1 (120387241): ARF GTPase-activating protein GIT1 isoform X1 [K05737]
  GIT2 (120386228): ARF GTPase-activating protein GIT2 isoform X1 [K12487]
  ASAP2 (120401772): arf-GAP with SH3 domain, ANK repeat and PH domain-containing protein 2 isoform X1 [K12488]
  ASAP1 (120397585): arf-GAP with SH3 domain, ANK repeat and PH domain-containing protein 1 isoform X1 [K12488]
  ASAP3 (120389160): arf-GAP with SH3 domain, ANK repeat and PH domain-containing protein 3 [K12488]
  120380840: arf-GAP with SH3 domain, ANK repeat and PH domain-containing protein 2-like isoform X1 [K12488]
  ACAP2 (120371305): arf-GAP with coiled-coil, ANK repeat and PH domain-containing protein 2 isoform X1 [K12489]
  ACAP3 (120387881): arf-GAP with coiled-coil, ANK repeat and PH domain-containing protein 3 isoform X1 [K12489]
  ACAP1 (120381511): LOW QUALITY PROTEIN: arf-GAP with coiled-coil, ANK repeat and PH domain-containing protein 1 [K12489]
  ARAP1 (120391553): arf-GAP with Rho-GAP domain, ANK repeat and PH domain-containing protein 1 isoform X1 [K18439]
  ARAP2 (120406772): arf-GAP with Rho-GAP domain, ANK repeat and PH domain-containing protein 2 isoform X1 [K18440]
  ARAP3 (120369968): arf-GAP with Rho-GAP domain, ANK repeat and PH domain-containing protein 3 isoform X1 [K12490]
  AGAP1 (120374425): arf-GAP with GTPase, ANK repeat and PH domain-containing protein 1 isoform X1 [K12491]
  AGAP3 (120397573): arf-GAP with GTPase, ANK repeat and PH domain-containing protein 3 isoform X1 [K12491]
  AGAP2 (120391298): arf-GAP with GTPase, ANK repeat and PH domain-containing protein 2 isoform X1 [K17848]
  ARFGAP1 (120380966): ADP-ribosylation factor GTPase-activating protein 1 isoform X1 [K12492]
  ARFGAP2 (120403275): ADP-ribosylation factor GTPase-activating protein 2 [K12493]
  ARFGAP3 (120406941): ADP-ribosylation factor GTPase-activating protein 3 isoform X1 [K12493]
  PSD2 (120370456): PH and SEC7 domain-containing protein 2 isoform X1 [K12494]
  PSD3 (120407670): PH and SEC7 domain-containing protein 3 isoform X1 [K12494]
  120399311: PH and SEC7 domain-containing protein 1-like isoform X1 [K12494]
  PSD (120409110): PH and SEC7 domain-containing protein 1 [K12494]
  IQSEC2 (120388495): LOW QUALITY PROTEIN: IQ motif and SEC7 domain-containing protein 2 [K12495]
  IQSEC3 (120409485): IQ motif and SEC7 domain-containing protein 3 isoform X1 [K12495]
  IQSEC1 (120409531): IQ motif and SEC7 domain-containing protein 1 isoform X1 [K12495]
  CYTH1 (120383210): cytohesin-1 isoform X1 [K18441]
  CYTH4 (120395908): cytohesin-4 isoform X1 [K18441]
  CYTH3 (120374156): cytohesin-3 isoform X1 [K18441]
  120388293: cytohesin-2 [K18441]
  ARFGEF1 (120397845): brefeldin A-inhibited guanine nucleotide-exchange protein 1 [K18442]
  ARFGEF2 (120380659): brefeldin A-inhibited guanine nucleotide-exchange protein 2 [K18442]
  GBF1 (120409326): Golgi-specific brefeldin A-resistance guanine nucleotide exchange factor 1 isoform X1 [K18443]
  120385071: ADP-ribosylation factor 2 [K07937]
  ARF1 (120397977): ADP-ribosylation factor 1 isoform X1 [K07937]
  ARF3 (120391309): ADP-ribosylation factor 3 [K07938]
  ARF4 (120409133): ADP-ribosylation factor 4 [K07939]
  ARF5 (120395633): ADP-ribosylation factor 5 [K07940]

Compounds on the reference map, across all species:
GDP; GTP; 1-Phosphatidyl-1D-myo-inositol 3-phosphate; 1-Phosphatidyl-D-myo-inositol 4,5-bisphosphate; Phosphatidylinositol-3,4,5-trisphosphate; 1-Phosphatidyl-1D-myo-inositol 3,5-bisphosphate

Related pathways:
  Cytokine-cytokine receptor interaction; Phosphatidylinositol signaling system; SNARE interactions in vesicular transport; Lysosome; TGF-beta signaling pathway
